EMBL GEMs Propionimicrobium lymphophilum DSM 4903: Transport, Outer Membrane Porin
Organism: Propionimicrobium lymphophilum DSM 4903
28 reactions and 1 gene.
The model file names no subsystems; reactions are grouped by the subsystem or pathway that their identifiers have in BiGG, VMH, KEGG or MetaCyc, so a group may be only a fragment of its pathway.

1. LalaDgluMdapDala (pentapeptide) transport via diffusion (extracellular to periplasm) (4PEPTtex)
   L-alanine-D-glutamate-meso-2,6-diaminoheptanedioate-D-alanine [extracellular space] ⇌ L-alanine-D-glutamate-meso-2,6-diaminoheptanedioate-D-alanine [periplasm]

2. Adenine transport via diffusion (extracellular to periplasm) (ADEtex)
   Adenine [extracellular space] ⇌ Adenine [periplasm]

3. L-alanine transport via diffusion (extracellular to periplasm) (ALAtex)
   L-Alanine [extracellular space] ⇌ L-Alanine [periplasm]

4. GlcNAc-anhMurNAc transport via diffusion (extracellular to periplasm) (ANHGMtex)
   N-Acetyl-D-glucosamine(anhydrous)N-Acetylmuramic acid [extracellular space] ⇌ N-Acetyl-D-glucosamine(anhydrous)N-Acetylmuramic acid [periplasm]

5. L-asparagine transport via diffusion (extracellular to periplasm) (ASNtex)
   L-Asparagine [extracellular space] ⇌ L-Asparagine [periplasm]

6. Beta-alanine transport via diffusion (extracellular to periplasm) (BALAtex)
   Beta-Alanine [extracellular space] ⇌ Beta-Alanine [periplasm]

7. D-arabinose transport via diffusion (extracellular to periplasm) (DARBtex)
   D Arabinose [extracellular space] ⇌ D Arabinose [periplasm]
   Genes: WP_028821319.1

8. D-lactate transport via diffusion (extracellular to periplasm) (D_LACtex)
   D-Lactate [extracellular space] ⇌ D-Lactate [periplasm]

9. D-serine transport via diffusion (extracellular to periplasm) (DSERtex)
   D-Serine [extracellular space] ⇌ D-Serine [periplasm]

10. Fumarate transport via diffusion (extracellular to periplasm) (FUMtex)
   Fumarate [extracellular space] ⇌ Fumarate [periplasm]

11. Glycero-3-phosphoethanolamine transport via diffusion (extracellular to periplasm) (G3PEtex)
   Sn-Glycero-3-phosphoethanolamine [extracellular space] ⇌ Sn-Glycero-3-phosphoethanolamine [periplasm]

12. L-glutamine transport via diffusion (extracellular to periplasm) (GLNtex)
   L-Glutamine [extracellular space] ⇌ L-Glutamine [periplasm]

13. L-glutamate transport via diffusion (extracellular to periplasm) (GLUtex)
   L-Glutamate [extracellular space] ⇌ L-Glutamate [periplasm]

14. Glycine transport via diffusion (extracellular to periplasm) (GLYtex)
   Glycine [extracellular space] ⇌ Glycine [periplasm]

15. H2O transport via diffusion (extracellular to periplasm) (H2Otex)
   H2O [extracellular space] ⇌ H2O [periplasm]
   Genes: none (spontaneous)

16. 3-(3-hydroxyphenyl)propionate transport via diffusion (extracellular to periplasm) (HPPPNtex)
   3-(3-hydroxy-phenyl)propionate [extracellular space] ⇌ 3-(3-hydroxy-phenyl)propionate [periplasm]

17. L-lactate transport via diffusion (extracellular to periplasm) (L_LACtex)
   L-Lactate [extracellular space] ⇌ L-Lactate [periplasm]

18. L-lysine transport via diffusion (extracellular to periplasm) (LYStex)
   L-Lysine [extracellular space] ⇌ L-Lysine [periplasm]

19. Malate transport via diffusion (extracellular to periplasm) (MALtex)
   L-Malate [extracellular space] ⇌ L-Malate [periplasm]

20. Magnesium (Mg+2) transport via diffusion (extracellular to periplasm) (MG2tex)
   Magnesium [extracellular space] ⇌ Magnesium [periplasm]

21. Ammonia transport via diffusion (extracellular to periplasm) (NH4tex)
   Ammonium [extracellular space] ⇌ Ammonium [periplasm]
   Genes: none (spontaneous)

22. Octanoate transport via diffusion (extracellular to periplasm) (OCTAtex)
   Octanoate (n-C8:0) [extracellular space] ⇌ Octanoate (n-C8:0) [periplasm]

23. L-phenylalanine transport via diffusion (extracellular to periplasm) (PHEtex)
   L-Phenylalanine [extracellular space] ⇌ L-Phenylalanine [periplasm]

24. Phosphate transport via diffusion (extracellular to periplasm) (PItex)
   Phosphate [extracellular space] ⇌ Phosphate [periplasm]

25. Succinate transport via diffusion (extracellular to periplasm) (SUCCtex)
   Succinate [extracellular space] ⇌ Succinate [periplasm]

26. L-tryptophan transport via diffusion (extracellular to periplasm) (TRPtex)
   L-Tryptophan [extracellular space] ⇌ L-Tryptophan [periplasm]

27. Uracil transport via diffusion (extracellular to periplasm) (URAtex)
   Uracil [extracellular space] ⇌ Uracil [periplasm]

28. D-xylose transport via diffusion (extracellular to periplasm) (XYLtex)
   D-Xylose [extracellular space] ⇌ D-Xylose [periplasm]